A KEGG organism pathway
Organism: Sinorhizobium alkalisoli (Prokaryotes > Bacteria > Alphaproteobacteria > Sinorhizobium)
Derived from the reference map by orthology, which does not show that the pathway is active here.

## Reaction sequence 1
1. L-Aspartate => Iminoaspartate. L-Aspartate + Oxygen <=> Iminoaspartate + Hydrogen peroxide (R00481, EC 1.4.3.16). Catalysed by L-aspartate oxidase: EKH55_0734, EKH55_5935.
2. Iminoaspartate => Quinolinate. Quinolinate + 2 H2O + Orthophosphate <=> Iminoaspartate + Glycerone phosphate (R04292, EC 2.5.1.72). Catalysed by quinolinate synthase: EKH55_0733, EKH55_5934.
3. Quinolinate => Nicotinate D-ribonucleotide. Nicotinate D-ribonucleotide + Diphosphate + CO2 <=> Quinolinate + 5-Phospho-alpha-D-ribose 1-diphosphate (R03348, EC 2.4.2.19). Catalysed by nicotinate-nucleotide pyrophosphorylase (carboxylating): EKH55_0735, EKH55_5939.
4. Nicotinate D-ribonucleotide <=> Deamino-NAD+. ATP + Nicotinate D-ribonucleotide <=> Diphosphate + Deamino-NAD+ (R03005, EC 2.7.7.18). Catalysed by nicotinate-nucleotide adenylyltransferase: EKH55_3089.
5. Deamino-NAD+ => NAD+. ATP + Deamino-NAD+ + Ammonia <=> AMP + Diphosphate + NAD+ (R00189, EC 6.3.1.5). Catalysed by NAD+ synthase: EKH55_1685, EKH55_3634.

## Reaction sequence 2 (genes listed for only part of it)
1. Nicotinate => 6-Hydroxynicotinate. Nicotinate + H2O + 2 Ferricytochrome <=> 6-Hydroxynicotinate + 2 Ferrocytochrome + 2 H+ (R09473, EC 1.17.2.1). Catalysed by nicotinate dehydrogenase subunit A: EKH55_5064; nicotinate dehydrogenase subunit B: EKH55_5063.
2. 6-Hydroxynicotinate => 2,5-Dihydroxypyridine. Reaction R08764. No gene is listed for this step.
3. 2,5-Dihydroxypyridine => N-Formylmaleamic acid. Reaction R09125. No gene is listed for this step.
4. N-Formylmaleamic acid => Maleamate. Reaction R09126. No gene is listed for this step.
5. Maleamate => Maleic acid. Maleic acid + Ammonia <=> Maleamate + H2O (R03540, EC 3.5.1.107). Catalysed by maleamate amidohydrolase: EKH55_4016.
6. Maleic acid <=> Fumarate (R01087, EC 5.2.1.1). Catalysed by maleate isomerase: EKH55_4167.

## Further reactions
- Succinate semialdehyde => Succinate. Succinate semialdehyde + NAD+ + H2O <=> Succinate + NADH + H+ (R00713, EC 1.2.1.16). Catalysed by succinate-semialdehyde dehydrogenase / glutarate-semialdehyde dehydrogenase: EKH55_3283, EKH55_3454, EKH55_4238, EKH55_5020, EKH55_5245, EKH55_5803.
- Succinate semialdehyde => Succinate. Succinate semialdehyde + NADP+ + H2O <=> Succinate + NADPH + H+ (R00714, EC 1.2.1.16, 1.2.1.79). Catalysed by succinate-semialdehyde dehydrogenase / glutarate-semialdehyde dehydrogenase: EKH55_3283, EKH55_3454, EKH55_4238, EKH55_5020, EKH55_5245, EKH55_5803.
- Nicotinate D-ribonucleotide <=> Nicotinate. Nicotinate D-ribonucleotide + Diphosphate + ADP + Orthophosphate <=> Nicotinate + 5-Phospho-alpha-D-ribose 1-diphosphate + ATP + H2O + H+ (R01724, EC 6.3.4.21). Catalysed by nicotinate phosphoribosyltransferase: EKH55_0189.
- Nicotinate D-ribonucleotide => Nicotinate D-ribonucleoside. Nicotinate D-ribonucleotide + H2O <=> Nicotinate D-ribonucleoside + Orthophosphate (R03346, EC 3.1.3.5). Catalysed by 5'/3'-nucleotidase: EKH55_1311; 5'-nucleotidase / UDP-sugar diphosphatase: EKH55_2763.
- Nicotinate D-ribonucleoside <=> Nicotinate. Nicotinate D-ribonucleoside + Orthophosphate <=> Nicotinate + alpha-D-Ribose 1-phosphate + H+ (R02295, EC 2.4.2.1). Catalysed by purine-nucleoside phosphorylase: EKH55_3353.
- Deamino-NAD+ => Nicotinate D-ribonucleotide. Deamino-NAD+ + H2O <=> AMP + Nicotinate D-ribonucleotide (R03004, EC 3.6.1.22, 3.6.1.9). Catalysed by NAD+ diphosphatase: EKH55_3447; nucleoside triphosphate diphosphatase: EKH55_1242.
- Nicotinamide => Nicotinate. Nicotinamide + H2O <=> Nicotinate + Ammonia (R01268, EC 3.5.1.19). Catalysed by nicotinamidase/pyrazinamidase: EKH55_0188.
- NAD+ => Nicotinamide D-ribonucleotide. NAD+ + H2O <=> AMP + Nicotinamide D-ribonucleotide (R00103, EC 3.6.1.22, 3.6.1.9). Catalysed by NAD+ diphosphatase: EKH55_3447; nucleoside triphosphate diphosphatase: EKH55_1242.
- Nicotinamide D-ribonucleotide <=> NAD+. ATP + Nicotinamide D-ribonucleotide <=> Diphosphate + NAD+ (R00137, EC 2.7.7.18). Catalysed by nicotinate-nucleotide adenylyltransferase: EKH55_3089.
- NAD+ => NADP+. ATP + NAD+ <=> ADP + NADP+ (R00104, EC 2.7.1.23). Catalysed by NAD+ kinase: EKH55_1093.
- NAD+ <=> NADP+. NADPH + NAD+ <=> NADP+ + NADH (R00112, EC 1.6.1.1). Catalysed by NAD(P) transhydrogenase: EKH55_1326.
- NAD+ <=> NADP+. NADPH + NAD+ + H+ <=> NADP+ + NADH + H+ (R13176, EC 7.1.1.1). Catalysed by proton-translocating NAD(P)+ transhydrogenase subunit alpha: EKH55_2817, EKH55_2818, EKH55_3857, EKH55_5686, EKH55_5687; proton-translocating NAD(P)+ transhydrogenase subunit beta: EKH55_2816, EKH55_3856, EKH55_5685.
- Nicotinamide D-ribonucleotide => Nicotinate D-ribonucleotide. Nicotinamide D-ribonucleotide + H2O <=> Nicotinate D-ribonucleotide + Ammonia (R02322, EC 3.5.1.42). Catalysed by nicotinamide-nucleotide amidase: EKH55_1231.
- Nicotinamide D-ribonucleotide => Nicotinamide-beta-riboside. Nicotinamide D-ribonucleotide + H2O <=> Nicotinamide-beta-riboside + Orthophosphate (R02323, EC 3.1.3.5). Catalysed by 5'/3'-nucleotidase: EKH55_1311; 5'-nucleotidase / UDP-sugar diphosphatase: EKH55_2763.
- Nicotinamide-beta-riboside <=> Nicotinamide. Nicotinamide-beta-riboside + Orthophosphate <=> Nicotinamide + alpha-D-Ribose 1-phosphate (R02294, EC 2.4.2.1). Catalysed by purine-nucleoside phosphorylase: EKH55_3353.

The pathway described above: Nicotinate and nicotinamide metabolism - Sinorhizobium alkalisoli
KEGG pathway eak00760
Class: Metabolism > Metabolism of cofactors and vitamins

## Modules complete in this genome
- NAD biosynthesis, aspartate => quinolinate => NAD (M00115)
